# Histidine metabolism - Durio zibethinus (durian)
KEGG pathway dzi00340
Organism: Durio zibethinus (durian) (Eukaryotes > Plants > Eudicots > Mallow family)
Genes are placed on KEGG's reference pathway by orthology. The organism may not use every step.
Class: Metabolism > Amino acid metabolism

## Histidine biosynthesis, PRPP => histidine (module M00026, complete in this genome)
1. 5-Phospho-alpha-D-ribose 1-diphosphate <=> 1-(5-Phospho-D-ribosyl)-ATP. 1-(5-Phospho-D-ribosyl)-ATP + Diphosphate <=> ATP + 5-Phospho-alpha-D-ribose 1-diphosphate (R01071, EC 2.4.2.17). Catalysed by ATP phosphoribosyltransferase: 111282240, 111298186.
2. 1-(5-Phospho-D-ribosyl)-ATP => Phosphoribosyl-AMP. 1-(5-Phospho-D-ribosyl)-ATP + H2O <=> Phosphoribosyl-AMP + Diphosphate (R04035, EC 3.6.1.31). Catalysed by phosphoribosyl-AMP cyclohydrolase / phosphoribosyl-ATP pyrophosphohydrolase: AT-IE (111311120).
3. Phosphoribosyl-AMP => 5-(5-Phospho-D-ribosylaminoformimino)-1-(5-phosphoribosyl)-imidazole-4-carboxamide. Phosphoribosyl-AMP + H2O <=> 5-(5-Phospho-D-ribosylaminoformimino)-1-(5-phosphoribosyl)-imidazole-4-carboxamide (R04037, EC 3.5.4.19). Catalysed by phosphoribosyl-AMP cyclohydrolase / phosphoribosyl-ATP pyrophosphohydrolase: AT-IE.
4. 5-(5-Phospho-D-ribosylaminoformimino)-1-(5-phosphoribosyl)-imidazole-4-carboxamide <=> N-(5'-Phospho-D-1'-ribulosylformimino)-5-amino-1-(5''-phospho-D-ribosyl)-4-imidazolecarboxamide (R04640, EC 5.3.1.16). Catalysed by phosphoribosylformimino-5-aminoimidazole carboxamide ribotide isomerase: 111298030, 111310982.
5. N-(5'-Phospho-D-1'-ribulosylformimino)-5-amino-1-(5''-phospho-D-ribosyl)-4-imidazolecarboxamide => D-erythro-1-(Imidazol-4-yl)glycerol 3-phosphate. N-(5'-Phospho-D-1'-ribulosylformimino)-5-amino-1-(5''-phospho-D-ribosyl)-4-imidazolecarboxamide + L-Glutamine <=> D-erythro-1-(Imidazol-4-yl)glycerol 3-phosphate + 1-(5'-Phosphoribosyl)-5-amino-4-imidazolecarboxamide + L-Glutamate (R04558, EC 4.3.2.10). Catalysed by imidazole glycerol-phosphate synthase: 111316641, 111291758.
6. D-erythro-1-(Imidazol-4-yl)glycerol 3-phosphate => 3-(Imidazol-4-yl)-2-oxopropyl phosphate. D-erythro-1-(Imidazol-4-yl)glycerol 3-phosphate <=> 3-(Imidazol-4-yl)-2-oxopropyl phosphate + H2O (R03457, EC 4.2.1.19). Catalysed by imidazoleglycerol-phosphate dehydratase: 111298507.
7. 3-(Imidazol-4-yl)-2-oxopropyl phosphate <=> L-Histidinol phosphate. L-Histidinol phosphate + 2-Oxoglutarate <=> 3-(Imidazol-4-yl)-2-oxopropyl phosphate + L-Glutamate (R03243, EC 2.6.1.9). Catalysed by histidinol-phosphate aminotransferase: 111276728.
8. L-Histidinol phosphate => L-Histidinol. L-Histidinol phosphate + H2O <=> L-Histidinol + Orthophosphate (R03013, EC 3.1.3.15). Catalysed by inositol-phosphate phosphatase / L-galactose 1-phosphate phosphatase / histidinol-phosphatase: IMPL2 (111297018).
9. L-Histidinol => L-Histidinal. L-Histidinol + NAD+ <=> L-Histidinal + NADH + H+ (R03012, EC 1.1.1.23). Catalysed by histidinol dehydrogenase: 111281189, 111278859.
10. L-Histidinal => L-Histidine. L-Histidinal + H2O + NAD+ <=> L-Histidine + NADH + H+ (R01163, EC 1.1.1.23). Catalysed by histidinol dehydrogenase: 111281189, 111278859.

## Further reactions
Imidazole-4-acetaldehyde => Imidazole-4-acetate. Imidazole-4-acetaldehyde + NAD+ + H2O <=> Imidazole-4-acetate + NADH + H+ (R04065, EC 1.2.1.3). Catalysed by aldehyde dehydrogenase (NAD+): 111298298, 111287532, 111289911, 111299735, 111303999, 111289111, 111283062, 111315650, ALDH3F1 (111317221), 111287719, 111291759, 111317858; aldehyde dehydrogenase family 7 member A1: 111281212, 111274705.
Carnosine => beta-Alanyl-N(pi)-methyl-L-histidine. S-Adenosyl-L-methionine + Carnosine <=> S-Adenosyl-L-homocysteine + beta-Alanyl-N(pi)-methyl-L-histidine (R02144, EC 2.1.1.22). Catalysed by carnosine N-methyltransferase: 111305660, 111314583.

## Compounds on the reference map, across all species
L-Glutamate; 2-Oxoglutarate; L-Aspartate; 5-Phospho-alpha-D-ribose 1-diphosphate; L-Histidine; Carnosine; Histamine; N-Formimino-L-glutamate; Urocanate; L-Histidinol; N-Formyl-L-aspartate; N-Formyl-L-glutamate; L-Histidinol phosphate; N(pi)-Methyl-L-histidine; beta-Alanyl-N(pi)-methyl-L-histidine; 3-(Imidazol-4-yl)-2-oxopropyl phosphate; L-Histidinal; 1-(5-Phospho-D-ribosyl)-ATP; Phosphoribosyl-AMP; Imidazole-4-acetate; Imidazol-5-yl-pyruvate; N-Formimino-L-aspartate; 4-Imidazolone-5-propanoate; 1-(5-Phosphoribosyl)imidazole-4-acetate; D-erythro-1-(Imidazol-4-yl)glycerol 3-phosphate; 1-(5'-Phosphoribosyl)-5-amino-4-imidazolecarboxamide; 5-(5-Phospho-D-ribosylaminoformimino)-1-(5-phosphoribosyl)-imidazole-4-carboxamide; N-(5'-Phospho-D-1'-ribulosylformimino)-5-amino-1-(5''-phospho-D-ribosyl)-4-imidazolecarboxamide; N-Methylhistamine; Imidazole-4-acetaldehyde; (1-Ribosylimidazole)-4-acetate; 4-Imidazolone-5-acetate; 4-(beta-Acetylaminoethyl)imidazole; Hydantoin-5-propionate; Imidazole lactate; Ergothioneine; Thiourocanic acid; 4-Oxoglutaramate; Hercynine; Methylimidazole acetaldehyde; Methylimidazoleacetic acid; N-Carbamyl-L-glutamate; Isoglutamine; Formylisoglutamine; Dihydrourocanate; S-(Hercyn-2-yl)-L-cysteine S-oxide; gamma-L-Glutamyl-S-(hercyn-2-yl)-L-cysteine S-oxide

## Modules complete in this genome
Histidine biosynthesis, PRPP => histidine (M00026)

## Related pathways
Pentose phosphate pathway; Purine metabolism; Alanine, aspartate and glutamate metabolism
